L-methionine biosynthesis via salvage pathway in Spirosoma arboris

Class: Amino-acid biosynthesis. Proteins placed by automatic annotation (unreviewed entries).

Other members. Genes: GO755_36260 (A0A7K1SP19)
